GMP biosynthesis in Pirellulimonas nuda

Class: Purine metabolism. Proteins placed by automatic annotation (unreviewed entries).

Sub-pathway: GMP from XMP (L-Gln route)
Step 1 of 1: GMP synthase (glutamine-hydrolyzing) (EC 6.3.5.2). Genes: guaA (Pla175_15110, A0A518D9I1)
  XMP + L-glutamine + ATP + H2O = GMP + L-glutamate + AMP + diphosphate + 2 H(+) [RHEA:11680]
